Carbohydrate metabolism > oxidative pentose phosphate pathway > oxidative phase > glucose-6-phosphate dehydrogenase
Setaria italica, MapMan bin assignment (PLAZA 5.0)

Identifier: 3.9.1.1
Parent bin: Carbohydrate metabolism > oxidative pentose phosphate pathway > oxidative phase

Genes assigned to this bin (5):
- Seita.9G365500
- Seita.9G424300
- Seita.1G221400
- Seita.7G029700
- Seita.7G143800
